TRNA-queuosine biosynthesis in Parageobacillus thermantarcticus

Class: tRNA modification. Proteins placed by automatic annotation (unreviewed entries).

Member: preQ1 synthase (EC 1.7.1.13). Genes: queF (SAMN05192569_101720, A0A1I0T985)
  7-aminomethyl-7-carbaguanine + 2 NADP(+) = 7-cyano-7-carbaguanine + 2 NADPH + 3 H(+) [RHEA:13409]
Member: tRNA-guanosine(34) preQ1 transglycosylase (EC 2.4.2.29). Genes: tgt (SAMN05192569_1001153, A0A1I0SGU6)
  7-aminomethyl-7-carbaguanine + guanosine(34) in tRNA = 7-aminomethyl-7-carbaguanosine(34) in tRNA + guanine [RHEA:24104]
Member: S-adenosylmethionine:tRNA ribosyltransferase-isomerase (EC 2.4.99.17). Genes: queA (SAMN05192569_1001154, A0A1I0SGN9)
  7-aminomethyl-7-carbaguanosine(34) in tRNA + S-adenosyl-L-methionine = epoxyqueuosine(34) in tRNA + adenine + L-methionine + 2 H(+) [RHEA:32155]
Member: epoxyqueuosine reductase (EC 1.17.99.6). Genes: queG (SAMN05192569_10764, A0A1I0TXQ7)
  epoxyqueuosine(34) in tRNA + AH2 = queuosine(34) in tRNA + A + H2O [RHEA:32159]
